L-threonine biosynthesis in Vibrio anguillarum

Class: Amino-acid biosynthesis. Proteins placed by automatic annotation (unreviewed entries).

Sub-pathway: L-threonine from L-aspartate
Step 1 of 5: aspartate kinase (EC 2.7.2.4). Genes: DYL72_10200 (A0A1Y0NYH1), lysC (DYL72_09365, A0A289G969)
  L-aspartate + ATP = 4-phospho-L-aspartate + ADP [RHEA:23776]
Step 1 of 5: aspartate kinase (EC 2.7.2.4); homoserine dehydrogenase (EC 1.1.1.3). Genes: DYL72_04460 (A0A289GEH7), DYL72_06120 (A0A289GF63)
  L-aspartate + ATP = 4-phospho-L-aspartate + ADP [RHEA:23776]
  L-homoserine + NAD(+) = L-aspartate 4-semialdehyde + NADH + H(+) [RHEA:15757]
  L-homoserine + NADP(+) = L-aspartate 4-semialdehyde + NADPH + H(+) [RHEA:15761]
Step 2 of 5: aspartate-semialdehyde dehydrogenase (EC 1.2.1.11). Genes: asd (DYL72_02575, V9I0H9), asd (DYL72_03075, V9I0I3)
  L-aspartate 4-semialdehyde + phosphate + NADP(+) = 4-phospho-L-aspartate + NADPH + H(+) [RHEA:24284]
Step 4 of 5: homoserine kinase (EC 2.7.1.39). Genes: thrB (DYL72_04455, A0A191W7P9)
  L-homoserine + ATP = O-phospho-L-homoserine + ADP + H(+) [RHEA:13985]
Step 5 of 5: threonine synthase (EC 4.2.3.1). Genes: DYL72_04450 (A0A289GD93)
  O-phospho-L-homoserine + H2O = L-threonine + phosphate [RHEA:10840]
